# Folate biosynthesis - Mycobacterium senriense
KEGG pathway mser00790
Organism: Mycobacterium senriense (Prokaryotes > Bacteria > Actinomycetota > Mycobacterium)
Derived from the reference map by orthology, which does not show that the pathway is active here.
Only part of this genome's gene assignments is listed here.
Class: Metabolism > Metabolism of cofactors and vitamins

[Tetrahydrofolate biosynthesis, GTP => THF (module M00126, partly present)]
(1) GTP => Formamidopyrimidine nucleoside triphosphate. GTP + H2O <=> Formamidopyrimidine nucleoside triphosphate (R00428, EC 3.5.4.16). Catalysed by GTP cyclohydrolase IA: folE (MTY59_23590).
(2) Formamidopyrimidine nucleoside triphosphate => 2,5-Diaminopyrimidine nucleoside triphosphate. Formamidopyrimidine nucleoside triphosphate + H2O <=> 2,5-Diaminopyrimidine nucleoside triphosphate + Formate (R05046, EC 3.5.4.16). Catalysed by GTP cyclohydrolase IA: folE.
(3) 2,5-Diaminopyrimidine nucleoside triphosphate <=> 2,5-Diamino-6-(5'-triphosphoryl-3',4'-trihydroxy-2'-oxopentyl)-amino-4-oxopyrimidine (R05048, EC 3.5.4.16). Catalysed by GTP cyclohydrolase IA: folE.
(4) 2,5-Diamino-6-(5'-triphosphoryl-3',4'-trihydroxy-2'-oxopentyl)-amino-4-oxopyrimidine => 7,8-Dihydroneopterin 3'-triphosphate. 7,8-Dihydroneopterin 3'-triphosphate + H2O <=> 2,5-Diamino-6-(5'-triphosphoryl-3',4'-trihydroxy-2'-oxopentyl)-amino-4-oxopyrimidine (R04639, EC 3.5.4.16). Catalysed by GTP cyclohydrolase IA: folE.
(5) 7,8-Dihydroneopterin 3'-triphosphate => Dihydroneopterin phosphate. Reaction R04638.
(6) Dihydroneopterin phosphate => 7,8-Dihydroneopterin. Reaction R04621.
(7) 7,8-Dihydroneopterin => 6-(Hydroxymethyl)-7,8-dihydropterin. 7,8-Dihydroneopterin <=> Glycolaldehyde + 6-(Hydroxymethyl)-7,8-dihydropterin (R03504, EC 4.1.2.25). Catalysed by 7,8-dihydroneopterin aldolase/epimerase/oxygenase: folB (MTY59_23610).
(8) 6-(Hydroxymethyl)-7,8-dihydropterin => 6-Hydroxymethyl-7,8-dihydropterin diphosphate. ATP + 6-(Hydroxymethyl)-7,8-dihydropterin <=> AMP + 6-Hydroxymethyl-7,8-dihydropterin diphosphate (R03503, EC 2.7.6.3). Catalysed by 2-amino-4-hydroxy-6-hydroxymethyldihydropteridine diphosphokinase: folK (MTY59_23620).
(9) From the product of step 7: 6-(Hydroxymethyl)-7,8-dihydropterin => Dihydropteroate. 6-(Hydroxymethyl)-7,8-dihydropterin + 4-Aminobenzoate <=> Dihydropteroate + H2O (R03066, EC 2.5.1.15). Catalysed by dihydropteroate synthase: folP (MTY59_23600).
(10) From the product of step 8: 6-Hydroxymethyl-7,8-dihydropterin diphosphate => Dihydropteroate. 6-Hydroxymethyl-7,8-dihydropterin diphosphate + 4-Aminobenzoate <=> Diphosphate + Dihydropteroate (R03067, EC 2.5.1.15). Catalysed by dihydropteroate synthase: folP.
(11) Dihydropteroate => Dihydrofolate. ATP + Dihydropteroate + L-Glutamate <=> ADP + Orthophosphate + Dihydrofolate (R02237, EC 6.3.2.12, 6.3.2.17). Catalysed by dihydrofolate synthase / folylpolyglutamate synthase: folC (MTY59_34760).
(12) Dihydrofolate <=> Tetrahydrofolate. Tetrahydrofolate + NAD+ <=> Dihydrofolate + NADH + H+ (R00936, EC 1.5.1.3). Catalysed by dihydrofolate reductase: folA (MTY59_52300). Alternatively: Tetrahydrofolate + NADP+ <=> Dihydrofolate + NADPH + H+ (R00939, EC 1.5.1.3). Catalysed by dihydrofolate reductase: folA.

[Molybdenum cofactor biosynthesis, GTP => molybdenum cofactor (module M00880, partly present)]
(1) GTP => (8S)-3',8-Cyclo-7,8-dihydroguanosine 5'-triphosphate. GTP + S-Adenosyl-L-methionine + Reduced acceptor <=> (8S)-3',8-Cyclo-7,8-dihydroguanosine 5'-triphosphate + 5'-Deoxyadenosine + L-Methionine + Acceptor (R09394, EC 4.1.99.22). Catalysed by GTP 3',8-cyclase: moaA2 (MTY59_27890).
(2) (8S)-3',8-Cyclo-7,8-dihydroguanosine 5'-triphosphate => Precursor Z. (8S)-3',8-Cyclo-7,8-dihydroguanosine 5'-triphosphate + H2O <=> Precursor Z + Diphosphate (R11372, EC 4.6.1.17). Catalysed by cyclic pyranopterin monophosphate synthase: moaC2 (MTY59_27840).
(3) Precursor Z => Molybdopterin. Precursor Z + 2 Thiocarboxy-[sulfur-carrier protein] <=> Molybdopterin + 2 Sulfur-carrier protein (R09395, EC 2.8.1.12). Catalysed by molybdopterin synthase catalytic subunit: moaE2 (MTY59_27860).
(4) Molybdopterin => Adenylated molybdopterin. Reaction R09726.
(5) Adenylated molybdopterin => Molybdoenzyme molybdenum cofactor. Reaction R09735.

[Further reactions]
* GTP => 2,5-Diamino-6-(5-phospho-D-ribosylamino)pyrimidin-4(3H)-one. GTP + 4 H2O <=> Formate + 2,5-Diamino-6-(5-phospho-D-ribosylamino)pyrimidin-4(3H)-one + 2 Orthophosphate (R00425, EC 3.5.4.25). Catalysed by 3,4-dihydroxy 2-butanone 4-phosphate synthase / GTP cyclohydrolase II: ribBA (MTY59_49310).
* 7,8-Dihydroneopterin => 7,8-Dihydroxanthopterin. 7,8-Dihydroneopterin + Oxygen <=> 7,8-Dihydroxanthopterin + Formate + Glycolaldehyde (R11037, EC 1.13.11.81). Catalysed by 7,8-dihydroneopterin aldolase/epimerase/oxygenase: folB.
* 7,8-Dihydroneopterin <=> 7,8-Dihydromonapterin (R11073, EC 5.1.99.8). Catalysed by 7,8-dihydroneopterin aldolase/epimerase/oxygenase: folB.
* Dihydrofolate <=> Folate. Dihydrofolate + NAD+ <=> Folate + NADH + H+ (R02235, EC 1.5.1.3). Catalysed by dihydrofolate reductase: folA.
* Folate => Tetrahydrofolate. Tetrahydrofolate + 2 NAD+ <=> Folate + 2 NADH + 2 H+ (R00937, EC 1.5.1.3). Catalysed by dihydrofolate reductase: folA.
* Tetrahydrofolate <=> THF-L-glutamate. ATP + Tetrahydrofolate + L-Glutamate <=> ADP + Orthophosphate + THF-L-glutamate (R00942, EC 6.3.2.17). Catalysed by dihydrofolate synthase / folylpolyglutamate synthase: folC.
* Folate => Tetrahydrofolate. Tetrahydrofolate + 2 NADP+ <=> Folate + 2 NADPH + 2 H+ (R00940, EC 1.5.1.3). Catalysed by dihydrofolate reductase: folA.
* Dihydrofolate <=> Folate. Dihydrofolate + NADP+ <=> Folate + NADPH + H+ (R02236, EC 1.5.1.3). Catalysed by dihydrofolate reductase: folA.
* 7,8-Dihydrobiopterin => Tetrahydrobiopterin. Tetrahydrobiopterin + NADP+ <=> 7,8-Dihydrobiopterin + NADPH + H+ (R11765, EC 1.5.1.3). Catalysed by dihydrofolate reductase: folA.
* Molybdoenzyme molybdenum cofactor => Guanylyl molybdenum cofactor. Molybdoenzyme molybdenum cofactor + GTP <=> Guanylyl molybdenum cofactor + Diphosphate (R11581, EC 2.7.7.77). Catalysed by molybdenum cofactor guanylyltransferase: mobA (MTY59_34690).
* Chorismate => 4-Amino-4-deoxychorismate. Chorismate + L-Glutamine <=> 4-Amino-4-deoxychorismate + L-Glutamate (R01716, EC 2.6.1.85). Catalysed by para-aminobenzoate synthetase component II: trpG (MTY59_15210); para-aminobenzoate synthetase component I: pabB (MTY59_29340).
* THF-polyglutamate <=> THF-polyglutamate. ATP + THF-polyglutamate(n) + L-Glutamate <=> ADP + Orthophosphate + THF-polyglutamate(n+1) (R04241, EC 6.3.2.17). Catalysed by dihydrofolate synthase / folylpolyglutamate synthase: folC.
